# Ribosome biogenesis in eukaryotes - Diaphorobacter ruginosibacter
KEGG pathway drg03008
Organism: Diaphorobacter ruginosibacter (Prokaryotes > Bacteria > Betaproteobacteria > Diaphorobacter)
The steps and any description are KEGG's general ones. This genome's genes are matched to them by orthology.
Only part of this genome's gene assignments is listed here.
Class: Genetic Information Processing > Translation

Ribosomes are the cellular factories responsible for making proteins. In eukaryotes, ribosome biogenesis involves the production and correct assembly of four rRNAs and about 80 ribosomal proteins. It requires hundreds of factors not present in the mature particle. In the absence of these proteins, ribosome biogenesis is stalled and cell growth is terminated even under optimal growth conditions. The primary pre-rRNA transcript is assembled into the 90S pre-ribosome, which contains both 40S and 60S assembly factors. Within this complex, the pre-rRNA is cleaved. pre-60S ribosomes are subjected to several sequential processing steps in the nucleoplasm involving numerous assembly intermediates before it is exported to the cytoplasm and matured into the 60S ribosomal subunit. The pre-40S ribosome is matured to the small ribosomal subunit in the cytoplasm by cleavage.

Genes:
* rnc (H9K76_17445): ribonuclease III [K03685; EC 3.1.26.3]
* orn (H9K76_04435): oligoribonuclease [K13288; EC 3.1.-.-]
